RNA processing > mRNA sequestration > mRNA endoribonuclease (G3BP)
Digitaria exilis, MapMan bin assignment (PLAZA 5.0)

Identifier: 16.8.1
Parent bin: RNA processing > mRNA sequestration

Genes assigned to this bin (13):
- Dexi2A01G0031880
- Dexi7B01G0004570
- Dexi7B01G0012930
- Dexi7A01G0003640
- Dexi8A01G0010640
- Dexi9B01G0031180
- DexiUA01G0023820
- Dexi7A01G0012250
- Dexi9A01G0032430
- Dexi2B01G0030720
- Dexi1A01G0014460
- Dexi1B01G0013600
- Dexi2A01G0032520
